One subsystem of 2800387.3 (emmamglass/ProbioticsAndWomensHealth), a genome-scale metabolic model of Prevotella illustrans: 9 reactions and 4 genes.
The model file names no subsystems; reactions are grouped by the subsystem or pathway that their identifiers have in BiGG, VMH, KEGG or MetaCyc, so a group may be only a fragment of its pathway.
Gene identifiers with a prefix, such as poc:NCTC13071_02181, appear to be sequence matches in KEGG and can belong to other species.

1. Valine Transaminase, EC 2.6.1.42, 2.6.1.6
   L-Valine + 2-Oxoglutarate ⇌ L-Glutamate + 3-Methyl-2-oxobutanoate  (cytosol)
   Genes: poc:NCTC13071_02181

2. Isoleucine Transaminase, EC 2.6.1.42
   L-Isoleucine + 2-Oxoglutarate ⇌ 3MOP + L-Glutamate  (cytosol)
   Genes: poc:NCTC13071_02181

3. BRANCHED-CHAINAMINOTRANSFERLEU-RXN, EC 2.6.1.42, 2.6.1.6, 2.6.1.67
   L-Leucine + 2-Oxoglutarate ⇌ 4MOP + L-Glutamate  (cytosol)
   Genes: poc:NCTC13071_02181

4. 3-methyl-2-oxobutanoate dehydrogenase, 4-Methyl-2-oxopentanoate transforming, EC 1.2.4.4
   TPP + H+ + 4MOP ⇌ 3-Methyl-1-hydroxybutyl-TPP + CO2  (cytosol)
   Genes: stq:Spith_2022

5. 3-methyl-2-oxobutanoate dehydrogenase, 3-Methyl-2-oxopentanoate transforming, EC 1.2.4.4
   TPP + H+ + 3MOP ⇌ 2-Methyl-1-hydroxybutyl-TPP + CO2  (cytosol)
   Genes: stq:Spith_2022

6. 3-methyl-2-oxobutanoate dehydrogenase, EC 1.2.4.4
   TPP + H+ + 3-Methyl-2-oxobutanoate ⇌ CO2 + 2-Methyl-1-hydroxypropyl-TPP  (cytosol)
   Genes: stq:Spith_2022

7. 3-methyl-2-oxobutanoate dehydrogenase, 2-Methyl-1-hydroxypropyl-ThPP transforming, EC 1.2.4.4
   2-Methyl-1-hydroxypropyl-TPP + Lipoamide ⇌ TPP + S-(2-Methylpropionyl)-dihydrolipoamide  (cytosol)
   Genes: stq:Spith_2022

8. Isovaleryl-Coa Dehydrogenase, EC 1.3.8.4, 1.3.99.10, 1.3.99.3
   Isovaleryl-CoA + FAD ⇌ Dimethylacryloyl-CoA + FADH2  (cytosol)
   Genes: lbi:LEPBI_I1259

9. Propionyl-Coa Carboxylase, EC 6.4.1.3
   ATP + Propionyl-CoA + H2CO3 → D-methylmalonyl-CoA + ADP + Phosphate + H+  (cytosol)
   Genes: don:BSK21_08400

Subsystem: Valine, leucine and isoleucine degradation